Acetyl-CoA biosynthesis in Kineosphaera limosa NBRC 100340

Class: Metabolic intermediate biosynthesis. Proteins placed by automatic annotation (unreviewed entries).

Sub-pathway: acetyl-CoA from acetate
Step 1 of 2: acetate kinase (EC 2.7.2.1). Genes: ackA (KILIM_039_00300, K6WRL0)
  acetate + ATP = acetyl phosphate + ADP [RHEA:11352]
Step 2 of 2: phosphate acetyltransferase (EC 2.3.1.8). Genes: pta (KILIM_039_00290, K6WB50), pta (KILIM_086_00150, K6XGE3)
  acetyl-CoA + phosphate = acetyl phosphate + CoA [RHEA:19521]
